LPS lipid A biosynthesis in Pedobacter yulinensis

Class: Bacterial outer membrane biogenesis. Proteins placed by automatic annotation (unreviewed entries).

Member: UDP-3-O-(3-hydroxymyristoyl)glucosamine N-acyltransferase (EC 2.3.1.191). Genes: lpxD (C7T94_02995, A0A2T3HRK3)
  a UDP-3-O-[(3R)-3-hydroxyacyl]-alpha-D-glucosamine + a (3R)-hydroxyacyl-[ACP] = a UDP-2-N,3-O-bis[(3R)-3-hydroxyacyl]-alpha-D-glucosamine + holo-[ACP] + H(+) [RHEA:53836]
